adenosine nucleotides degradation II in Globisporangium ultimum
Subsystem of 16bestgem Pythium ultimum, a genome-scale metabolic model of Globisporangium ultimum. It holds 5 reactions and 28 genes.

- AMP + H2O -> adenosine + phosphate in the cytosol. 5'-nucleotidase, encoded by (PYU1_T006913 and PYU1_T007004) or (PYU1_T011152 and PYU1_T011153) or (PYU1_T006852) or (PYU1_T004816) or (PYU1_T013383) or (PYU1_T004015 and PYU1_T008262 and PYU1_T004016 and PYU1_T008259 and PYU1_T014492 and PYU1_T004009 and PYU1_T006520) or (PYU1_T008259) or (PYU1_T006913) or (PYU1_T014492 and PYU1_T008262) or (PYU1_T012568) or (PYU1_T008259 and PYU1_T014492 and PYU1_T008262) or (PYU1_T011078).
- adenosine + H2O + H+ -> inosine + ammonium in the cytosol. adenosine deaminase, encoded by (PYU1_T014016) or (PYU1_T012731) or (PYU1_T006988) or (PYU1_T008448) or (PYU1_T007488) or (PYU1_T014042).
- inosine + phosphate <-> hypoxanthine + α-D-ribose-1-phosphate in the cytosol. inosine:orthophosphate ribosyltransferase, encoded by PYU1_T008058.
- hypoxanthine + NAD+ + H2O -> xanthine + NADH + H+ in the cytosol. Xanthine:NAD+ oxidoreductase, encoded by (PYU1_T004727) or (PYU1_T011046) or (PYU1_T007103 and PYU1_T007104) or (PYU1_T013608).
- xanthine + NAD+ + H2O <-> urate + NADH + H+ in the cytosol. xanthine:NAD+ oxidoreductase, encoded by (PYU1_T011046) or (PYU1_T004727) or (PYU1_T007103 and PYU1_T007104) or (PYU1_T013608).